Pathway: Non-homologous end-joining - Streptomyces liliifuscus
KEGG pathway slf03450
Organism: Streptomyces liliifuscus (Prokaryotes > Bacteria > Actinomycetota > Streptomyces)
Projected from a reference pathway through KEGG orthologs, so not all of it need apply to this organism.
Class: Genetic Information Processing > Replication and repair

Nonhomologous end joining (NHEJ) eliminates DNA double-strand breaks (DSBs) by direct ligation. NHEJ involves binding of the KU heterodimer to double-stranded DNA ends, recruitment of DNA-PKcs (MRX complex in yeast), processing of ends, and recruitment of the DNA ligase IV (LIG4)-XRCC4 complex, which brings about ligation. A recent study shows that bacteria accomplish NHEJ using just two proteins (Ku and DNA ligase), whereas eukaryotes require many factors. NHEJ repairs DSBs at all stages of the cell cycle, bringing about the ligation of two DNA DSBs without the need for sequence homology, and so is error-prone.

## Genes
* JEQ17_15925: Ku protein [K10979]
* ligD (JEQ17_10410): non-homologous end-joining DNA ligase [K01971; EC 6.5.1.1]
* ligD (JEQ17_15930): non-homologous end-joining DNA ligase [K01971; EC 6.5.1.1]
